Carbohydrate-active enzymes of one genome, by CAZy family (locus or protein name [GenBank protein]).
Glycoside Hydrolases (GH) in 16 proteins; GlycosylTransferases (GT) in 23 proteins; Carbohydrate Esterases (CE) in 3 proteins; Carbohydrate-Binding Modules (CBM) in 4 proteins

GH3
  HRJ47_16660 (NagZ) [QRF09498.1]
GH23
  HRJ47_18225 [QRF10179.1]
  HRJ47_02395 [QRF06917.1]
  HRJ47_04130 [QRF10022.1]
  HRJ47_04145 [QRF07221.1]
GH23+CBM50+CBM50+CBM50+CBM50+CBM50+CBM50+CBM50+CBM50
  HRJ47_13530 [QRF08938.1]
GH24
  HRJ47_07755 [QRF07885.1]
  HRJ47_06545 [QRF07658.1]
GH25
  HRJ47_18150 [QRF09773.1]
GH103
  HRJ47_19200 [QRF10192.1]
  HRJ47_06160 (MltB) [QRF07587.1]
GH108
  HRJ47_05925 [QRF07546.1]
  HRJ47_12790 [QRF08802.1]
GHnc
  HRJ47_04785 (MltG) [QRF07339.1]
  HRJ47_06155 [QRF10046.1]
GT2
  HRJ47_14115 (PgaC) [QRF09044.1]
  HRJ47_12700 [QRF08784.1]
  HRJ47_04995 [QRF07378.1]
  HRJ47_18900 [QRF10187.1]
  HRJ47_07315 (PgaC) [QRF07802.1]
  HRJ47_02815 [QRF06987.1]
GT4
  HRJ47_18880 [QRF09900.1]
  HRJ47_16650 [QRF10168.1]
  HRJ47_16980 [QRF09558.1]
  HRJ47_02820 [QRF06988.1]
  HRJ47_18895 [QRF09903.1]
  HRJ47_18885 [QRF09901.1]
GT19
  HRJ47_10275 (LpxB) [QRF08351.1]
GT20
  HRJ47_15280 [QRF09253.1]
GT25
  HRJ47_02830 [QRF06989.1]
GT28
  HRJ47_00740 (MurG) [QRF06619.1]
GT30
  HRJ47_00865 [QRF06643.1]
GT51
  HRJ47_13870 (MtgA) [QRF09002.1]
  HRJ47_06700 (MrcB) [QRF07688.1]
  HRJ47_01520 (PonA) [QRF06758.1]
GT119
  HRJ47_06165 (RodA) [QRF07588.1]
  HRJ47_17920 (FtsW) [QRF09729.1]
GT122
  HRJ47_18890 [QRF09902.1]
CE4
  HRJ47_00665 (PuuE) [QRF06605.1]
CE4+GH153
  HRJ47_14120 (PgaB) [QRF09045.1]
CE11
  HRJ47_00770 [QRF06625.1]
CBM50
  HRJ47_05260 [QRF07427.1]
  HRJ47_18290 [QRF09795.1]
  HRJ47_15195 (LysM) [QRF09236.1]

This is Acinetobacter pittii JXA13.